Glyoxylate and dicarboxylate metabolism in Phormidium nigroviride PCC 7112
Subsystem of KBase model GCF_000317475.1, a genome-scale metabolic model of Phormidium nigroviride PCC 7112. It holds 8 reactions and 14 genes.
The model file names no subsystems; reactions are grouped by the subsystem or pathway that their identifiers have in BiGG, VMH, KEGG or MetaCyc, so a group may be only a fragment of its pathway.

- 2 H2O2 → 2 H2O + O2 in the cytosol. hydrogen-peroxide:hydrogen-peroxide oxidoreductase (EC 1.11.1.21, 1.11.1.6), encoded by OSC7112_RS15910 and OSC7112_RS21250 and OSC7112_RS28335.
- 4-Hydroxy-2-oxoglutarate ⇌ Pyruvate + Glyoxalate in the cytosol. 4-hydroxy-2-oxoglutarate glyoxylate-lyase (pyruvate-forming) (EC 4.1.3.16, 4.1.3.42), encoded by OSC7112_RS18440.
- H2O + NAD + Glyoxalate ⇌ NADH + 2 H+ + Oxalate in the cytosol. aldehyde dehydrogenase (glyoxylate, NAD), encoded by OSC7112_RS03580 and OSC7112_RS27145 and OSC7112_RS05525 and OSC7112_RS23000 and OSC7112_RS13910.
- H2O + 10-Formyltetrahydrofolate → Formate + H+ + Tetrahydrofolate in the cytosol. 10-Formyltetrahydrofolate amidohydrolase (EC 3.5.1.10), encoded by OSC7112_RS19270.
- NAD + Formate → NADH + CO2 in the cytosol. Formate:NAD+ oxidoreductase (EC 1.17.1.9, 1.2.1.2), encoded by OSC7112_RS27325.
- 2 L-Glutamate + 2 Oxidizedferredoxin ⇌ 2-Oxoglutarate + L-Glutamine + 2 H+ + 2 Reducedferredoxin in the cytosol. L-Glutamate:ferredoxin oxidoreductase (transaminating) (EC 1.4.7.1), encoded by OSC7112_RS12615.
- H2O + 2-Phosphoglycolate → Phosphate + Glycolate in the cytosol. 2-Phosphoglycolate phosphohydrolase (EC 3.1.3.18), encoded by OSC7112_RS16800.
- O2 + Glycolate → H2O2 + Glyoxalate in the cytosol. Glycolate:oxygen 2-oxidoreductase (EC 1.1.3.15), encoded by OSC7112_RS23385.

Genes: OSC7112_RS03580, OSC7112_RS27145, OSC7112_RS05525, OSC7112_RS23000, OSC7112_RS13910, OSC7112_RS15910, OSC7112_RS21250, OSC7112_RS28335, OSC7112_RS23385, OSC7112_RS18440, OSC7112_RS19270, OSC7112_RS12615, OSC7112_RS27325, OSC7112_RS16800